Clusters of the STRING functional association network
Organism: Pseudomonas parafulva

Isoprenoid biosynthetic process, and Carotenoid biosynthesis: ispH, ispG, xseA, ttcA, AIZ32011.1, AIZ32703.1, AIZ32704.1, AIZ32705.1, AIZ32706.1, AIZ32707.1, AIZ32888.1, AIZ33377.1, ispF, ispD, dxr, ispE, AIZ34171.1, xseB, AIZ34380.1, dxs, AIZ35460.1, AIZ35461.1
Isoprenoid biosynthetic process, and Carotenoid biosynthesis: ispH, ispG, xseA, AIZ32703.1, AIZ32704.1, AIZ32705.1, AIZ32706.1, AIZ32707.1, AIZ32888.1, ispF, ispD, dxr, ispE, AIZ34171.1, xseB, AIZ34380.1, dxs
Isoprene biosynthesis, and Polyprenyl synthetase: ispH, ispG, xseA, ispF, ispD, dxr, ispE, AIZ34171.1, xseB, AIZ34380.1, dxs
glyceraldehyde-3-phosphate metabolic process: ispH, ispG, ispF, ispD, ispE
Small ribosomal subunit, and rRNA-binding: rpsD, rpsK, rpsM, rpsE, rpsH, rpsQ
Carotenoid biosynthesis: AIZ32703.1, AIZ32704.1, AIZ32705.1, AIZ32706.1, AIZ32707.1, AIZ32888.1
Mixed, incl. PP-loop family, and Methyladenine glycosylase: ttcA, AIZ32011.1, AIZ33377.1, AIZ35460.1, AIZ35461.1
Structural constituent of chromatin, and mRNA 5-UTR binding: AIZ31768.1, AIZ32362.1, AIZ32363.1, AIZ32379.1, AIZ32493.1, AIZ32494.1, ihfA, AIZ32501.1, csrA, csrA-2, ihfB, AIZ33633.1, AIZ35038.1
Structural constituent of chromatin, and mRNA 5-UTR binding: AIZ31768.1, ihfA, csrA, csrA-2, ihfB, AIZ33633.1, AIZ35038.1
Mixed, incl. tRNA dihydrouridine synthesis, and tRNA nucleoside ribose methylation: AIZ32016.1, AIZ32017.1, AIZ32021.1, AIZ32024.1, AIZ32203.1, dusC, dusA, trmL, AIZ35218.1, AIZ35445.1, dusB
tRNA dihydrouridine synthesis, and DNA packaging complex: AIZ32203.1, dusC, dusA, AIZ35445.1, dusB
Mixed, incl. Cellular oxidant detoxification, and Glutathione metabolic process: fur, AIZ31620.1, AIZ31624.1, AIZ31837.1, AIZ31938.1, AIZ32015.1, AIZ32087.1, msrB, AIZ32163.1, AIZ32170.1, AIZ32240.1, AIZ32470.1, katG, AIZ32637.1, AIZ32663.1, AIZ32810.1, AIZ32811.1, AIZ32825.1, tpx, AIZ32890.1, AIZ32907.1, AIZ33221.1, AIZ33222.1, AIZ33225.1, AIZ33389.1, AIZ33390.1, AIZ35613.1, AIZ33391.1, AIZ33585.1, AIZ33691.1, AIZ33709.1, AIZ33712.1, AIZ33713.1, AIZ33719.1, AIZ33740.1, AIZ33914.1, AIZ33942.1, AIZ34075.1, AIZ34076.1, AIZ34077.1, AIZ34143.1, AIZ34416.1, msrA, AIZ34552.1, AIZ34685.1, AIZ34742.1, AIZ34743.1, AIZ34795.1, AIZ34799.1, katE, AIZ34873.1, gshB, AIZ35457.1, AIZ35489.1, AIZ35490.1, AIZ35491.1, AIZ35492.1
Mixed, incl. Cellular oxidant detoxification, and Glutathione metabolic process: fur, AIZ31620.1, AIZ31624.1, AIZ31837.1, AIZ31938.1, AIZ32015.1, AIZ32087.1, msrB, AIZ32163.1, AIZ32170.1, AIZ32240.1, katG, AIZ32637.1, AIZ32663.1, AIZ32810.1, AIZ32811.1, AIZ32825.1, tpx, AIZ32890.1, AIZ32907.1, AIZ33221.1, AIZ33222.1, AIZ33225.1, AIZ33389.1, AIZ33390.1, AIZ35613.1, AIZ33391.1, AIZ33585.1, AIZ33691.1, AIZ33709.1, AIZ33712.1, AIZ33713.1, AIZ33719.1, AIZ33740.1, AIZ33914.1, AIZ33942.1, AIZ34416.1, msrA, AIZ34552.1, AIZ34685.1, AIZ34795.1, AIZ34799.1, katE, AIZ34873.1, gshB, AIZ35457.1
Peroxidase activity, and Glutathione metabolic process: fur, AIZ31620.1, AIZ31624.1, AIZ31938.1, AIZ32087.1, AIZ32163.1, AIZ32170.1, AIZ32240.1, katG, AIZ32637.1, AIZ32663.1, AIZ32825.1, tpx, AIZ32890.1, AIZ32907.1, AIZ33221.1, AIZ33222.1, AIZ33225.1, AIZ33585.1, AIZ33691.1, AIZ33719.1, AIZ33740.1, AIZ33914.1, AIZ33942.1, AIZ34416.1, AIZ34685.1, AIZ34795.1, AIZ34799.1, katE, gshB
Mixed, incl. Peroxidase, and Pyridine nucleotide-disulphide oxidoreductase: AIZ31624.1, AIZ31938.1, katG, AIZ32637.1, AIZ32825.1, tpx, AIZ33221.1, AIZ33222.1, AIZ33719.1, AIZ33740.1, AIZ34799.1, katE
C-terminal domain of 1-Cys peroxiredoxin, and Pyridine nucleotide-disulphide oxidoreductase: AIZ31624.1, AIZ31938.1, AIZ33221.1, AIZ33222.1, AIZ33740.1, AIZ34799.1
Glutathione metabolism: AIZ31620.1, AIZ32163.1, AIZ32170.1, AIZ32907.1, AIZ33225.1, AIZ33585.1, AIZ33691.1, AIZ33942.1, AIZ34685.1, AIZ34795.1, gshB
Mixed, incl. Glutathione S-transferase, N-terminal domain, and Glutathione biosynthesis: AIZ32907.1, AIZ33225.1, AIZ33585.1, AIZ33942.1, AIZ34685.1, gshB
Large ribosomal subunit, and rRNA-binding: rplE, rplN, rplP, rpsC, rpsS, rplB
Mixed, incl. AhpC/TSA family, and Disulphide bond corrector protein DsbC: AIZ31837.1, AIZ32015.1, msrB, AIZ32810.1, AIZ32811.1, AIZ33389.1, AIZ33390.1, AIZ35613.1, AIZ33391.1, msrA, AIZ34552.1, AIZ34873.1, AIZ35457.1
Disulphide bond corrector protein DsbC, and Thioredoxin-like domain: AIZ31837.1, AIZ33389.1, AIZ33390.1, AIZ35613.1, AIZ33391.1, AIZ35457.1
Mixed, incl. Helix_turn_helix, mercury resistance, and Heavy-metal-associated domain: AIZ32470.1, AIZ34075.1, AIZ34076.1, AIZ34077.1, AIZ34143.1, AIZ34742.1, AIZ34743.1, AIZ35489.1, AIZ35490.1, AIZ35491.1, AIZ35492.1
Heavy-metal-associated domain, and Superoxide dismutase activity: AIZ32470.1, AIZ35489.1, AIZ35490.1, AIZ35491.1, AIZ35492.1
Mixed, incl. Iron-sulfur cluster assembly, and Sulfur relay system: AIZ31679.1, trmJ, AIZ31682.1, iscS, AIZ31684.1, iscA, hscB, hscA, AIZ31688.1, AIZ31689.1, rlmN, AIZ31692.1, AIZ31698.1, AIZ31759.1, AIZ31935.1, tusA, nfuA, AIZ33187.1, AIZ33188.1, AIZ33189.1, AIZ33190.1, AIZ33191.1, AIZ33192.1, AIZ33206.1, mnmA, hflD, AIZ33210.1, AIZ33211.1, AIZ33246.1, AIZ33624.1, AIZ33715.1, AIZ34063.1, erpA, AIZ34489.1, cyaY, AIZ35174.1, AIZ35175.1, thiI
Mixed, incl. Iron-sulfur cluster assembly, and tRNA thio-modification: AIZ31679.1, trmJ, AIZ31682.1, iscS, AIZ31684.1, iscA, hscB, hscA, AIZ31688.1, AIZ31689.1, rlmN, AIZ31692.1, AIZ31698.1, AIZ31759.1, AIZ31935.1, tusA, nfuA, AIZ33187.1, AIZ33188.1, AIZ33189.1, AIZ33190.1, AIZ33191.1, AIZ33192.1, AIZ33246.1, AIZ33624.1, AIZ33715.1, AIZ34063.1, erpA, AIZ34489.1, cyaY, AIZ35174.1, AIZ35175.1, thiI
Mixed, incl. Iron-sulfur cluster assembly, and tRNA thio-modification: AIZ31679.1, trmJ, AIZ31682.1, iscS, AIZ31684.1, iscA, hscB, hscA, AIZ31688.1, AIZ31689.1, rlmN, AIZ31692.1, AIZ31698.1, tusA, nfuA, AIZ33187.1, AIZ33188.1, AIZ33189.1, AIZ33190.1, AIZ33191.1, AIZ33192.1, AIZ33246.1, AIZ33715.1, AIZ34063.1, erpA, AIZ34489.1, cyaY, thiI
Iron-sulfur cluster assembly, and tRNA methyltransferase activity: AIZ31679.1, trmJ, AIZ31682.1, iscS, AIZ31684.1, iscA, hscB, hscA, AIZ31688.1, AIZ31689.1, rlmN, AIZ31692.1, AIZ31698.1, nfuA, AIZ34063.1, erpA, AIZ34489.1, cyaY
Iron-sulfur cluster assembly, and Chaperone binding: AIZ31682.1, iscS, AIZ31684.1, iscA, hscB, hscA, AIZ31688.1, AIZ31689.1, nfuA, erpA, AIZ34489.1, cyaY
Iron-sulfur cluster assembly: iscS, AIZ31684.1, iscA, hscB, hscA, AIZ31688.1, AIZ31689.1
tRNA thio-modification, and Nitrate assimilation: tusA, AIZ33187.1, AIZ33188.1, AIZ33189.1, AIZ33190.1, AIZ33191.1, AIZ33192.1, AIZ33246.1, AIZ33715.1, thiI
tRNA wobble position uridine thiolation, and DsrE/DsrF-like family: AIZ33187.1, AIZ33188.1, AIZ33189.1, AIZ33190.1, AIZ33191.1
BolA-like protein, and Glutathione oxidoreductase activity: AIZ31759.1, AIZ31935.1, AIZ33624.1, AIZ35174.1, AIZ35175.1
Mixed, incl. Nucleoside-diphosphatase activity, and Thiamine biosynthesis protein (ThiI): AIZ33206.1, mnmA, hflD, AIZ33210.1, AIZ33211.1
Mixed, incl. Prosthetic group metabolic process, and Molybdate ion transport: AIZ31580.1, msrP, AIZ31593.1, AIZ31645.1, moaA, AIZ32099.1, AIZ32101.1, AIZ32345.1, AIZ35544.1, AIZ32866.1, AIZ33233.1, AIZ33234.1, AIZ33235.1, glnD, AIZ33941.1, AIZ33993.1, AIZ33994.1, moaC, AIZ34069.1, AIZ34125.1, AIZ34157.1, AIZ35658.1, thiE, AIZ34528.1, glnE, fdhD, AIZ34617.1, AIZ34698.1, AIZ34699.1, AIZ35036.1, AIZ35037.1, AIZ35694.1, thiG, thiC
Prosthetic group metabolic process, and Molybdate ion transport: msrP, AIZ31593.1, moaA, AIZ32099.1, AIZ32101.1, AIZ32345.1, AIZ35544.1, AIZ32866.1, AIZ33233.1, AIZ33234.1, AIZ33235.1, AIZ33941.1, AIZ33993.1, AIZ33994.1, moaC, AIZ34069.1, AIZ34125.1, AIZ35658.1, thiE, AIZ34528.1, fdhD, AIZ34617.1, AIZ35694.1, thiG, thiC
Prosthetic group metabolic process, and Molybdate ion transport: moaA, AIZ32099.1, AIZ32101.1, AIZ32345.1, AIZ35544.1, AIZ32866.1, AIZ33233.1, AIZ33234.1, AIZ33235.1, AIZ33993.1, AIZ33994.1, moaC, AIZ34069.1, AIZ34125.1, AIZ34528.1
Prosthetic group metabolic process: moaA, AIZ32099.1, AIZ32101.1, AIZ32345.1, AIZ35544.1, AIZ32866.1, AIZ33993.1, AIZ33994.1, moaC, AIZ34125.1
Molybdenum cofactor biosynthesis, and Probable molybdopterin binding domain: moaA, AIZ32345.1, AIZ35544.1, AIZ32866.1, moaC
Prosthetic group metabolic process: AIZ32099.1, AIZ32101.1, AIZ33993.1, AIZ33994.1, AIZ34125.1
Large ribosomal subunit, and Ribosome: rplM, secY, rplO, rpmD, rplR, rplF, rplX, rpmC, rplV, rplW, rplD, rplC, rplJ
